Fatty acid biosynthesis in Paraburkholderia panacisoli

Class: Lipid metabolism. Proteins placed by automatic annotation (unreviewed entries).

Member: enoyl-[acyl-carrier-protein] reductase (NADH) (EC 1.3.1.9). Genes: fabI (FVF58_16795, A0A5B0H7R1), fabI (FVF58_01855, A0A5B0HLV1)
  a 2,3-saturated acyl-[ACP] + NAD(+) = a (2E)-enoyl-[ACP] + NADH + H(+) [RHEA:10240]
Member: enoyl-[acyl-carrier-protein] reductase (NADH) (EC 1.3.1.9); trans-2-enoyl-CoA reductase (NAD(+)) (EC 1.3.1.44). Genes: fabV (FVF58_13295, A0A5B0HA35)
  a 2,3-saturated acyl-[ACP] + NAD(+) = a (2E)-enoyl-[ACP] + NADH + H(+) [RHEA:10240]
  a 2,3-saturated acyl-CoA + NAD(+) = a (2E)-enoyl-CoA + NADH + H(+) [RHEA:18177]
Member: beta-ketoacyl-[acyl-carrier-protein] synthase III (EC 2.3.1.180). Genes: fabH (FVF58_34115, A0A5B0GPN5)
  malonyl-[ACP] + acetyl-CoA + H(+) = 3-oxobutanoyl-[ACP] + CO2 + CoA [RHEA:12080]
Member: 3-oxoacyl-[acyl-carrier-protein] reductase (EC 1.1.1.100). Genes: fabG (FVF58_34125, A0A5B0GMI4)
  a (3R)-hydroxyacyl-[ACP] + NADP(+) = a 3-oxoacyl-[ACP] + NADPH + H(+) [RHEA:17397]
Member: beta-ketoacyl-[acyl-carrier-protein] synthase I (EC 2.3.1.41); beta-ketoacyl-[acyl-carrier-protein] synthase II (EC 2.3.1.179). Genes: fabF (FVF58_34135, A0A5B0GKF4)
  a fatty acyl-[ACP] + malonyl-[ACP] + H(+) = a 3-oxoacyl-[ACP] + holo-[ACP] + CO2 [RHEA:22836]
  (9Z)-hexadecenoyl-[ACP] + malonyl-[ACP] + H(+) = 3-oxo-(11Z)-octadecenoyl-[ACP] + holo-[ACP] + CO2 [RHEA:55040]
Other members. Genes: acpP (FVF58_34130, A0A5B0GKW4), FVF58_30085 (A0A5B0GNY2), acpP (FVF58_31510, A0A5B0GPG4)
